Organism: Psychrobacter urativorans. Proteins placed by automatic annotation (unreviewed entries).

Sub-pathway: L-glutamate 5-semialdehyde from L-glutamate
Step 1 of 2: glutamate 5-kinase (EC 2.7.2.11). Genes: proB (AOC03_10790, A0A0M4T3Q2)
  L-glutamate + ATP = L-glutamyl 5-phosphate + ADP [RHEA:14877]
Step 2 of 2: glutamate-5-semialdehyde dehydrogenase (EC 1.2.1.41). Genes: proA (AOC03_08075, A0A0M4TFG2)
  L-glutamate 5-semialdehyde + phosphate + NADP(+) = L-glutamyl 5-phosphate + NADPH + H(+) [RHEA:19541]

Sub-pathway: L-proline from L-glutamate 5-semialdehyde
Step 1 of 1: pyrroline-5-carboxylate reductase (EC 1.5.1.2). Genes: proC (AOC03_07290, A0A0M4U4Z9)
  L-proline + NADP(+) = (S)-1-pyrroline-5-carboxylate + NADPH + 2 H(+) [RHEA:14109]
  L-proline + NAD(+) = (S)-1-pyrroline-5-carboxylate + NADH + 2 H(+) [RHEA:14105]

Pathway: L-proline biosynthesis (amino-acid biosynthesis) in Psychrobacter urativorans.
